A KEGG organism pathway
Organism: Ferrimonas lipolytica (Prokaryotes > Bacteria > other Gammaproteobacteria > Ferrimonas)
Derived from the reference map by orthology, which does not show that the pathway is active here.

Genes:
  rppH (HER31_11815): RNA pyrophosphohydrolase [K08311; EC 3.6.1.-]
  rne (HER31_03555): ribonuclease E [K08300; EC 3.1.26.12]
  rhlB (HER31_14460): ATP-dependent RNA helicase RhlB [K03732; EC 5.6.2.7]
  eno (HER31_00740): phosphopyruvate hydratase [K01689; EC 4.2.1.11]
  pnp (HER31_02960): polyribonucleotide nucleotidyltransferase [K00962; EC 2.7.7.8]
  HER31_01290: DEAD/DEAH box helicase [K11927; EC 5.6.2.7]
  HER31_06200: DEAD/DEAH box helicase [K11927; EC 5.6.2.7]
  HER31_09720: DEAD/DEAH box helicase [K11927; EC 5.6.2.7]
  HER31_11590: DEAD/DEAH box helicase [K11927; EC 5.6.2.7]
  rnr (HER31_18185): ribonuclease R [K12573; EC 3.1.13.1]
  HER31_01475: DEAD/DEAH box helicase [K05592; EC 5.6.2.7]
  HER31_12815: RecQ family ATP-dependent DNA helicase [K03654; EC 5.6.2.4]
  recQ (HER31_15035): DNA helicase RecQ [K03654; EC 5.6.2.4]
  rho (HER31_14470): transcription termination factor Rho [K03628]
  dnaK (HER31_02835): molecular chaperone DnaK [K04043]
  groL (HER31_17970): chaperonin GroEL [K04077; EC 5.6.1.7]
  hfq (HER31_18150): RNA chaperone Hfq [K03666]
  ppk1 (HER31_09130): polyphosphate kinase 1 [K00937; EC 2.7.4.1]
  ppk2 (HER31_09085): polyphosphate kinase 2 [K22468; EC 2.7.4.34]
  pcnB (HER31_12720): polynucleotide adenylyltransferase PcnB [K00970; EC 2.7.7.19]

This pathway is RNA degradation - Ferrimonas lipolytica.
KEGG pathway fes03018
Class: Genetic Information Processing > Folding, sorting and degradation
